# Seita.1G271000 targets

Organism: Setaria italica
Source: PlantRegMap
Method: promoter scan with the factor's binding motif, no further support

Genes with the motif in their promoter (169):
Seita.1G026900, Seita.1G048100, Seita.1G057200, Seita.1G096100, Seita.1G114000, Seita.1G168500, Seita.1G181500, Seita.1G194700, Seita.1G232100, Seita.1G244500, Seita.1G253300, Seita.1G311000, Seita.1G317900, Seita.1G380400, Seita.2G100800, Seita.2G105800, Seita.2G121300, Seita.2G136500, Seita.2G141400, Seita.2G164800, Seita.2G172200, Seita.2G196800, Seita.2G228100, Seita.2G237900, Seita.2G238500,
Seita.2G246200, Seita.2G278700, Seita.2G290300, Seita.2G320400, Seita.2G330300, Seita.2G342400, Seita.2G362000, Seita.2G375000, Seita.2G382200, Seita.2G382300, Seita.2G393600, Seita.2G404500, Seita.3G022900, Seita.3G048900, Seita.3G061300, Seita.3G068000, Seita.3G140200, Seita.3G178100, Seita.3G219000, Seita.3G236400, Seita.3G255300, Seita.3G314500, Seita.3G359300, Seita.3G360600, Seita.3G373000,
Seita.3G373100, Seita.3G404900, Seita.4G034900, Seita.4G035200, Seita.4G035500, Seita.4G079300, Seita.4G092800, Seita.4G093700, Seita.4G097700, Seita.4G106000, Seita.4G118300, Seita.4G120700, Seita.4G121600, Seita.4G152700, Seita.4G161600, Seita.4G180100, Seita.4G216100, Seita.4G216300, Seita.4G254700, Seita.4G273600, Seita.5G000900, Seita.5G015400, Seita.5G030000, Seita.5G041100, Seita.5G063500,
Seita.5G071900, Seita.5G086600, Seita.5G093100, Seita.5G144400, Seita.5G146500, Seita.5G173600, Seita.5G179500, Seita.5G181100, Seita.5G183400, Seita.5G187300, Seita.5G191600, Seita.5G217800, Seita.5G223000, Seita.5G224300, Seita.5G235800, Seita.5G240000, Seita.5G305600, Seita.5G319100, Seita.5G324400, Seita.5G361300, Seita.5G375400, Seita.5G394400, Seita.5G409700, Seita.5G428700, Seita.5G445900,
Seita.5G465600, Seita.6G031000, Seita.6G074400, Seita.6G095000, Seita.6G130000, Seita.6G134200, Seita.6G143100, Seita.6G152500, Seita.6G173000, Seita.6G202000, Seita.6G212800, Seita.6G226600, Seita.6G236300, Seita.7G027000, Seita.7G036800, Seita.7G041500, Seita.7G091200, Seita.7G091500, Seita.7G131100, Seita.7G152100, Seita.7G189900, Seita.7G228000, Seita.7G241900, Seita.7G242000, Seita.7G243600,
Seita.7G249500, Seita.7G249900, Seita.7G320200, Seita.7G326500, Seita.8G010800, Seita.8G022100, Seita.8G030400, Seita.8G037800, Seita.8G052400, Seita.8G054500, Seita.8G066700, Seita.8G093000, Seita.8G151900, Seita.8G177100, Seita.8G214800, Seita.8G240500, Seita.8G240900, Seita.8G241600, Seita.8G249800, Seita.8G250700, Seita.9G065800, Seita.9G072000, Seita.9G113000, Seita.9G154700, Seita.9G200700,
Seita.9G243200, Seita.9G246500, Seita.9G280200, Seita.9G317600, Seita.9G348600, Seita.9G355000, Seita.9G369800, Seita.9G409800, Seita.9G430800, Seita.9G438800, Seita.9G445700, Seita.9G448300, Seita.9G448900, Seita.9G457600, Seita.9G504800, Seita.9G510500, Seita.9G538400, Seita.9G576400, Seita.J022700
